# One carbon pool by folate - Sedimentibacter sp. zth1
KEGG pathway sedz00670
Organism: Sedimentibacter sp. zth1 (Prokaryotes > Bacteria > other Bacillota > Sedimentibacter)
Genes are placed on KEGG's reference pathway by orthology. The organism may not use every step.
Class: Metabolism > Metabolism of cofactors and vitamins

## C1-unit interconversion, prokaryotes (module M00140, complete in this genome)
Step 1: Tetrahydrofolate <=> 5,10-Methylenetetrahydrofolate. 5,10-Methylenetetrahydrofolate + Glycine + H2O <=> Tetrahydrofolate + L-Serine (R00945, EC 2.1.2.1). Catalysed by glycine hydroxymethyltransferase: JYG23_10690.
Step 2: 5,10-Methylenetetrahydrofolate <=> 5,10-Methenyltetrahydrofolate. 5,10-Methylenetetrahydrofolate + NADP+ <=> 5,10-Methenyltetrahydrofolate + NADPH (R01220, EC 1.5.1.5). Catalysed by methylenetetrahydrofolate dehydrogenase (NADP+) / methenyltetrahydrofolate cyclohydrolase: JYG23_08310.
Step 3: 5,10-Methenyltetrahydrofolate <=> 10-Formyltetrahydrofolate. 5,10-Methenyltetrahydrofolate + H2O <=> 10-Formyltetrahydrofolate + H+ (R01655, EC 3.5.4.9). Catalysed by methylenetetrahydrofolate dehydrogenase (NADP+) / methenyltetrahydrofolate cyclohydrolase: JYG23_08310; methenyltetrahydrofolate cyclohydrolase: JYG23_06475.
Step 4: 10-Formyltetrahydrofolate <=> Tetrahydrofolate. Tetrahydrofolate + Formate + ATP <=> ADP + Orthophosphate + 10-Formyltetrahydrofolate (R00943, EC 6.3.4.3). Catalysed by formate--tetrahydrofolate ligase: JYG23_06500.

## Further reactions
- L-Methionine => S-Adenosyl-L-methionine. Orthophosphate + Diphosphate + S-Adenosyl-L-methionine <=> ATP + L-Methionine + H2O (R00177, EC 2.5.1.6). Catalysed by S-adenosylmethionine synthetase: JYG23_11975.
- 5,10-Methylenetetrahydrofolate <=> Tetrahydrofolate. 5,10-Methylenetetrahydrofolate + dUMP + NADPH + H+ <=> Tetrahydrofolate + dTMP + NADP+ (R06613, EC 2.1.1.148). Catalysed by thymidylate synthase (FAD): JYG23_02550.
- Folinic acid => 5,10-Methenyltetrahydrofolate. ATP + Folinic acid + H+ <=> ADP + Orthophosphate + 5,10-Methenyltetrahydrofolate (R02301, EC 6.3.3.2). Catalysed by glutamate formiminotransferase / 5-formyltetrahydrofolate cyclo-ligase: ftcD (JYG23_06485); 5-formyltetrahydrofolate cyclo-ligase: JYG23_10710.
- 5-Formiminotetrahydrofolate <=> Tetrahydrofolate. 5-Formiminotetrahydrofolate + L-Glutamate <=> Tetrahydrofolate + N-Formimino-L-glutamate (R02287, EC 2.1.2.5). Catalysed by glutamate formiminotransferase / 5-formyltetrahydrofolate cyclo-ligase: ftcD.
- 5,10-Methenyltetrahydrofolate => Tetrahydrofolate. 5'-Phosphoribosylglycinamide + 5,10-Methenyltetrahydrofolate + H2O <=> 5'-Phosphoribosyl-N-formylglycinamide + Tetrahydrofolate (R04326, EC 2.1.2.2). Catalysed by phosphoribosylglycinamide formyltransferase 1: JYG23_09805.
- Folinic acid => Tetrahydrofolate. Folinic acid + L-Glutamate <=> Tetrahydrofolate + N-Formyl-L-glutamate (R03189, EC 2.1.2.5). Catalysed by glutamate formiminotransferase / 5-formyltetrahydrofolate cyclo-ligase: ftcD.
- 10-Formyltetrahydrofolate <=> Tetrahydrofolate. 10-Formyltetrahydrofolate + 5'-Phosphoribosylglycinamide <=> Tetrahydrofolate + 5'-Phosphoribosyl-N-formylglycinamide (R04325, EC 2.1.2.2). Catalysed by phosphoribosylglycinamide formyltransferase 1: JYG23_09805.
- 10-Formyltetrahydrofolate <=> Tetrahydrofolate. 10-Formyltetrahydrofolate + 1-(5'-Phosphoribosyl)-5-amino-4-imidazolecarboxamide <=> Tetrahydrofolate + 1-(5'-Phosphoribosyl)-5-formamido-4-imidazolecarboxamide (R04560, EC 2.1.2.3). Catalysed by phosphoribosylaminoimidazolecarboxamide formyltransferase / IMP cyclohydrolase: JYG23_04100.

## Modules complete in this genome
- C1-unit interconversion, prokaryotes (M00140)
